CDP-diacylglycerol biosynthesis in Bacteroides coprosuis DSM 18011

Class: Phospholipid metabolism. Proteins placed by automatic annotation (unreviewed entries).

Sub-pathway: CDP-diacylglycerol from sn-glycerol 3-phosphate
Step 3 of 3: phosphatidate cytidylyltransferase (EC 2.7.7.41). Genes: Bcop_0703 (F3ZSP6)
  a 1,2-diacyl-sn-glycero-3-phosphate + CTP + H(+) = a CDP-1,2-diacyl-sn-glycerol + diphosphate [RHEA:16229]
